2172536.3 (emmamglass/ProbioticsAndWomensHealth): Synthesis and degradation of ketone bodies
Organism: Solilutibacter oculi
4 reactions and 5 genes.
The model file names no subsystems; reactions are grouped by the subsystem or pathway that their identifiers have in BiGG, VMH, KEGG or MetaCyc, so a group may be only a fragment of its pathway.
Gene identifiers with a prefix, such as lue:DCD74_06065, appear to be sequence matches in KEGG and can belong to other species.

- NAD + (R)-3-Hydroxybutanoate <=> NADH + H+ + Acetoacetate in the cytosol. 3-Hydroxybutanoate:Nad+ Oxidoreductase, Glyoxysome (EC 1.1.1.30), encoded by lue:DCD74_06065.
- Acetoacetate + Succinyl-CoA <=> Succinate + Acetoacetyl-CoA in the cytosol. Succinyl-Coa:Acetoacetate Coa-Transferase (EC 2.8.3.5), encoded by lue:DCD74_08395 or lue:DCD74_08390.
- Acetoacetyl-CoA + H2O + Acetyl-CoA => HMG-CoA + CoA + H+ in the cytosol. Hydroxymethylglutaryl Coa Synthase, Mitochondrial (EC 2.3.3.10, 4.1.3.5), encoded by agw:QT03_C0001G1024.
- HMG-CoA => Acetyl-CoA + Acetoacetate in the cytosol. Hydroxymethylglutaryl Coenzyme A Lyase (EC 4.1.3.4), encoded by lue:DCD74_05180.

Genes: agw:QT03_C0001G1024, lue:DCD74_08395, lue:DCD74_08390, lue:DCD74_06065, lue:DCD74_05180